MapMan bin: Multi-process regulation (part 1 of 2)
Species: Saccharum spontaneum
Database: MapMan bin assignment (PLAZA 5.0)
Identifier: 27
Child terms with annotated genes: Multi-process regulation > circadian clock system (73); Multi-process regulation > TOR (Target Of Rapamycin) signalling (36); Multi-process regulation > UPR (Unfolded Protein Response) signalling (71); Multi-process regulation > RAM (Regulation of Ace2 and Morphogenesis) signalling (49); Multi-process regulation > ppGpp (hyperphosphorylated guanylate) signalling (18); Multi-process regulation > Programmed Cell Death (PCD) system (102); Multi-process regulation > SnRK1-kinase regulatory system (137); Multi-process regulation > Rop-GTPase regulatory system (172); Multi-process regulation > phosphatidylinositol and inositol phosphate system (243); Multi-process regulation > pyrophosphate homeostasis (47); Multi-process regulation > calcium-dependent signalling (341); Multi-process regulation > PEB protein-dependent signalling (59); Multi-process regulation > G-protein-dependent signalling (23)

Multi-process regulation > circadian clock system (73):
Sspon.03G0000230-2B, Sspon.05G0019000-4D, Sspon.01G0007500-2B, Sspon.01G0012130-2C, Sspon.02G0009350-1A, Sspon.04G0006270-2D, Sspon.03G0000230-3D, Sspon.01G0012130-1A, Sspon.04G0008300-3C, Sspon.02G0004780-2P, Sspon.02G0004780-1A, Sspon.06G0001410-1A, Sspon.03G0045590-1D, Sspon.02G0004780-2B, Sspon.03G0008840-1A, Sspon.03G0030820-2D, Sspon.04G0000170-3D, Sspon.06G0010960-1T, Sspon.03G0025710-1P, Sspon.02G0036370-3D, Sspon.06G0010960-2B, Sspon.03G0025710-2C, Sspon.06G0017400-3C, Sspon.04G0000170-1A, Sspon.08G0000090-4D,
Sspon.04G0006270-1A, Sspon.03G0030810-1B, Sspon.02G0038180-1B, Sspon.04G0034500-1C, Sspon.02G0009350-2B, Sspon.08G0000090-1A, Sspon.07G0024840-1B, Sspon.02G0020520-3C, Sspon.03G0013050-2B, Sspon.03G0013050-1A, Sspon.02G0020520-4D, Sspon.02G0020520-1A, Sspon.05G0026210-1B, Sspon.04G0008300-1T, Sspon.01G0011290-1A, Sspon.08G0013170-2B, Sspon.02G0036370-1B, Sspon.08G0000090-2B, Sspon.05G0030970-1C, Sspon.06G0017400-2B, Sspon.04G0008300-4D, Sspon.07G0000600-1P, Sspon.08G0013170-3D, Sspon.01G0011290-3D, Sspon.05G0019000-2B,
Sspon.06G0010960-4D, Sspon.07G0024820-1B, Sspon.04G0000170-2C, Sspon.01G0011290-2C, Sspon.03G0000230-1A, Sspon.02G0009350-4D, Sspon.07G0000600-2C, Sspon.06G0001410-3C, Sspon.02G0020520-2B, Sspon.01G0011290-1T, Sspon.05G0019000-3C, Sspon.02G0036370-2C, Sspon.07G0000600-1A, Sspon.02G0038180-2C, Sspon.06G0010960-1A, Sspon.03G0025710-1B, Sspon.08G0000090-3C, Sspon.08G0013170-1A, Sspon.04G0016480-1A, Sspon.04G0008300-1A, Sspon.01G0007500-1A, Sspon.06G0017400-1A, Sspon.04G0034500-2D

Multi-process regulation > TOR (Target Of Rapamycin) signalling (36):
Sspon.06G0012450-2B, Sspon.06G0016430-2B, Sspon.07G0009760-3C, Sspon.07G0009760-2B, Sspon.05G0008480-3C, Sspon.01G0009000-2B, Sspon.01G0006330-2B, Sspon.07G0036900-1D, Sspon.07G0016860-1A, Sspon.07G0009760-1A, Sspon.07G0016860-2B, Sspon.01G0009000-1P, Sspon.07G0009760-4D, Sspon.05G0003930-1A, Sspon.01G0009000-1A, Sspon.05G0008480-1A, Sspon.05G0003930-2B, Sspon.06G0016430-1A, Sspon.01G0009000-3P, Sspon.04G0005500-3D, Sspon.06G0012450-4D, Sspon.05G0008480-2B, Sspon.01G0006330-1A, Sspon.01G0009000-4D, Sspon.02G0029160-2B,
Sspon.02G0029160-1A, Sspon.01G0009000-3C, Sspon.06G0012450-1A, Sspon.02G0029160-3D, Sspon.05G0008480-4D, Sspon.07G0031250-1C, Sspon.06G0012450-3C, Sspon.05G0003930-1P, Sspon.04G0005500-1P, Sspon.04G0005500-1A, Sspon.05G0003930-3C

Multi-process regulation > UPR (Unfolded Protein Response) signalling (71):
- Sspon.01G0021730-1A
- Sspon.01G0021730-2B
- Sspon.01G0021730-3C
- Sspon.02G0002250-1A
- Sspon.02G0002250-1P
- Sspon.02G0002250-2B
- Sspon.02G0002250-2P
- Sspon.02G0002290-1A
- Sspon.02G0002290-2B
- Sspon.02G0007840-1A
- Sspon.02G0007840-1T
- Sspon.02G0007840-2B
- Sspon.02G0007840-3C
- Sspon.02G0007840-4D
- Sspon.02G0021610-1A
- Sspon.02G0021610-2B
- Sspon.02G0021610-3C
- Sspon.02G0025600-1A
- Sspon.02G0025600-1P
- Sspon.02G0025620-1A
- Sspon.02G0025620-1T
- Sspon.02G0025620-2B
- Sspon.02G0025620-3C
- Sspon.02G0025620-4D
- Sspon.02G0025630-1A
- Sspon.02G0025630-2D
- Sspon.02G0028740-1A
- Sspon.02G0028740-2B
- Sspon.02G0028740-3C
- Sspon.02G0028740-4D
- Sspon.02G0033370-1B
- Sspon.02G0043250-1B
- Sspon.02G0043250-1T
- Sspon.02G0043250-2C
- Sspon.02G0052550-1C
- Sspon.02G0052550-2D
- Sspon.03G0010060-1A
- Sspon.03G0010060-2D
- Sspon.03G0010120-1A
- Sspon.03G0010120-3C
- Sspon.03G0010120-4D
- Sspon.04G0016030-1A
- Sspon.04G0016030-1P
- Sspon.04G0016030-2B
- Sspon.04G0016030-2P
- Sspon.04G0016030-3C
- Sspon.04G0016030-4D
- Sspon.04G0020870-1A
- Sspon.04G0020870-2C
- Sspon.05G0001950-1A
- Sspon.05G0001950-2B
- Sspon.05G0026280-1B
- Sspon.05G0026280-2C
- Sspon.05G0026280-3D
- Sspon.06G0016480-1A
- Sspon.06G0016480-2C
- Sspon.07G0008010-1A
- Sspon.07G0008010-2B
- Sspon.07G0031150-1C
- Sspon.07G0031150-2D
- Sspon.08G0009950-1A
- Sspon.08G0009950-1P
- Sspon.08G0009950-2B
- Sspon.08G0009950-3C
- Sspon.08G0009950-4D
- Sspon.08G0013100-1A
- Sspon.08G0013100-1P
- Sspon.08G0013100-2D
- Sspon.08G0014050-1A
- Sspon.08G0014050-2B
- Sspon.08G0014050-3D

Multi-process regulation > RAM (Regulation of Ace2 and Morphogenesis) signalling (49):
- Sspon.01G0004080-1A
- Sspon.03G0022650-2C
- Sspon.01G0041060-3D
- Sspon.01G0010250-3D
- Sspon.07G0004540-1A
- Sspon.01G0010250-1A
- Sspon.01G0042590-2D
- Sspon.02G0002100-1A
- Sspon.07G0004540-2B
- Sspon.07G0004540-4D
- Sspon.02G0002100-3C
- Sspon.01G0019340-2B
- Sspon.01G0010250-1P
- Sspon.06G0010610-1A
- Sspon.07G0022800-1B
- Sspon.02G0030950-3C
- Sspon.01G0041060-2C
- Sspon.04G0021430-2D
- Sspon.01G0041060-1B
- Sspon.07G0004540-3C
- Sspon.01G0012100-1A
- Sspon.02G0047390-2D
- Sspon.07G0035670-1D
- Sspon.06G0010610-4D
- Sspon.01G0004080-2D
- Sspon.06G0010610-2B
- Sspon.01G0019340-1P
- Sspon.02G0030950-2B
- Sspon.04G0021430-1P
- Sspon.01G0017460-1A
- Sspon.01G0017460-2C
- Sspon.03G0022650-1A
- Sspon.01G0012100-1P
- Sspon.02G0030950-4D
- Sspon.01G0012100-3D
- Sspon.04G0021430-1B
- Sspon.01G0012100-2P
- Sspon.02G0002100-2B
- Sspon.06G0010610-1P
- Sspon.02G0030950-1A
- Sspon.01G0019340-1A
- Sspon.01G0042590-1B
- Sspon.02G0047390-1C
- Sspon.06G0010610-3C
- Sspon.03G0022650-1P
- Sspon.03G0022650-3D
- Sspon.01G0012100-2C
- Sspon.01G0010250-2C
- Sspon.04G0021430-2P

Multi-process regulation > ppGpp (hyperphosphorylated guanylate) signalling (18):
Sspon.01G0009310-2B, Sspon.07G0012350-2B, Sspon.06G0005030-2C, Sspon.01G0009310-3D, Sspon.01G0009310-1P, Sspon.07G0012350-4D, Sspon.07G0012350-1A, Sspon.02G0013810-3C, Sspon.06G0005030-1A, Sspon.02G0003450-3C, Sspon.01G0009310-1A, Sspon.02G0003450-1P, Sspon.07G0012350-3C, Sspon.02G0003450-2B, Sspon.02G0003450-1A, Sspon.02G0013810-1A, Sspon.02G0013810-4D, Sspon.02G0013810-2B

Multi-process regulation > Programmed Cell Death (PCD) system (102):
Sspon.01G0011170-1A, Sspon.01G0011170-1P, Sspon.01G0011170-2B, Sspon.01G0011170-2P, Sspon.01G0011170-3C, Sspon.01G0011310-1A, Sspon.01G0011310-2C, Sspon.01G0011320-1A, Sspon.01G0011320-2B, Sspon.01G0011320-3D, Sspon.01G0014850-1A, Sspon.01G0014850-1P, Sspon.01G0014850-2B, Sspon.01G0014850-3C, Sspon.01G0014850-4D, Sspon.01G0024080-1A, Sspon.01G0024080-2B, Sspon.01G0024080-3C, Sspon.01G0024080-4D, Sspon.01G0040000-1B, Sspon.01G0040000-2C, Sspon.01G0040010-1B, Sspon.01G0045750-1B, Sspon.01G0045750-2C, Sspon.01G0045780-1B,
Sspon.01G0045780-2C, Sspon.02G0024210-1A, Sspon.02G0024210-2B, Sspon.02G0024210-3C, Sspon.02G0031130-1P, Sspon.02G0031130-2C, Sspon.02G0031130-3D, Sspon.03G0004310-1A, Sspon.03G0004310-1P, Sspon.03G0004310-2B, Sspon.03G0004310-2P, Sspon.03G0004310-3D, Sspon.03G0004310-3P, Sspon.03G0006430-1A, Sspon.03G0006430-2C, Sspon.03G0006430-3D, Sspon.03G0011800-1A, Sspon.03G0011800-2B, Sspon.03G0011800-3C, Sspon.03G0028150-1B, Sspon.03G0028150-1P, Sspon.03G0028150-2C, Sspon.03G0028150-3D, Sspon.03G0033200-1B, Sspon.03G0033200-2C,
Sspon.04G0002570-3D, Sspon.04G0007370-1A, Sspon.04G0007370-2D, Sspon.04G0011420-1A, Sspon.04G0019520-1A, Sspon.04G0019520-2B, Sspon.04G0019520-3D, Sspon.04G0023040-2D, Sspon.04G0025830-2C, Sspon.04G0031220-1C, Sspon.04G0031220-2D, Sspon.05G0005970-1A, Sspon.05G0005970-2B, Sspon.05G0005970-3C, Sspon.05G0005970-4D, Sspon.05G0006430-1A, Sspon.05G0006430-2B, Sspon.05G0006430-3C, Sspon.05G0019230-1A, Sspon.05G0019260-1A, Sspon.05G0019260-2C, Sspon.05G0020180-1A, Sspon.05G0020180-1P, Sspon.05G0020180-2B, Sspon.06G0012050-1A,
Sspon.06G0012050-1T, Sspon.06G0012050-2B, Sspon.06G0012050-3C, Sspon.06G0023570-1B, Sspon.06G0023570-1P, Sspon.06G0023570-2P, Sspon.06G0030410-1C, Sspon.06G0030410-1P, Sspon.06G0030410-2D, Sspon.07G0000590-1A, Sspon.07G0000590-2C, Sspon.07G0000590-3D, Sspon.07G0002470-1A, Sspon.07G0002470-2B, Sspon.07G0002950-1A, Sspon.07G0009230-1A, Sspon.07G0009230-2D, Sspon.07G0022110-1B, Sspon.07G0022110-1P, Sspon.07G0022110-2C, Sspon.07G0022110-2P, Sspon.07G0022110-3D, Sspon.07G0027610-1B, Sspon.07G0027610-2C, Sspon.07G0027610-3D,
Sspon.08G0024580-1B, Sspon.08G0024580-2D

Multi-process regulation > SnRK1-kinase regulatory system (137):
- Sspon.01G0004600-1A
- Sspon.01G0004600-1T
- Sspon.01G0004600-2B
- Sspon.01G0004600-3C
- Sspon.01G0004600-4D
- Sspon.01G0011930-1A
- Sspon.01G0011930-2B
- Sspon.01G0011930-3D
- Sspon.01G0024770-1A
- Sspon.01G0024770-2B
- Sspon.01G0024770-3D
- Sspon.01G0033510-1A
- Sspon.01G0033510-1P
- Sspon.01G0033510-2D
- Sspon.01G0039160-1P
- Sspon.01G0039160-2C
- Sspon.01G0039160-2P
- Sspon.01G0039160-3D
- Sspon.01G0043250-1B
- Sspon.01G0043250-2C
- Sspon.01G0045990-1B
- Sspon.01G0052740-1C
- Sspon.01G0052740-2D
- Sspon.01G0058290-1P
- Sspon.02G0000730-1A
- Sspon.02G0000730-2C
- Sspon.02G0014130-1A
- Sspon.02G0014130-1P
- Sspon.02G0014130-1T
- Sspon.02G0014130-2B
- Sspon.02G0014130-3C
- Sspon.02G0015870-1A
- Sspon.02G0015870-2B
- Sspon.02G0015870-3D
- Sspon.03G0000380-1A
- Sspon.03G0000380-1P
- Sspon.03G0000380-2D
- Sspon.03G0007230-1A
- Sspon.03G0007230-1P
- Sspon.03G0007230-2B
- Sspon.03G0007230-2P
- Sspon.03G0007230-3D
- Sspon.03G0007230-3P
- Sspon.03G0007670-1A
- Sspon.03G0007670-2B
- Sspon.03G0007670-3C
- Sspon.03G0007670-4D
- Sspon.03G0010600-1P
- Sspon.03G0010600-2B
- Sspon.03G0012080-1A
- Sspon.03G0012080-2C
- Sspon.03G0012400-1A
- Sspon.03G0012400-2B
- Sspon.03G0012400-3C
- Sspon.03G0022230-1A
- Sspon.03G0022230-2B
- Sspon.03G0022230-3C
- Sspon.03G0022230-4D
- Sspon.04G0003260-1A
- Sspon.04G0003260-2B
- Sspon.04G0003260-3C
- Sspon.04G0006020-1A
- Sspon.04G0006020-2C
- Sspon.04G0006020-3D
- Sspon.04G0006030-1A
- Sspon.04G0006030-2B
- Sspon.04G0006030-3D
- Sspon.04G0006040-1A
- Sspon.04G0006040-1P
- Sspon.04G0006040-2B
- Sspon.04G0006040-3C
- Sspon.04G0006040-4D
- Sspon.04G0009340-1A
- Sspon.04G0009340-2B
- Sspon.04G0009340-3C
- Sspon.04G0009340-4D
- Sspon.04G0017160-1A
- Sspon.04G0017160-1P
- Sspon.04G0017160-2B
- Sspon.04G0017160-2P
- Sspon.04G0017160-3C
- Sspon.04G0017160-4D
- Sspon.04G0023480-1P
- Sspon.05G0004520-1A
- Sspon.05G0004520-2B
- Sspon.05G0004530-1A
- Sspon.05G0004530-2B
- Sspon.05G0006280-1A
- Sspon.05G0006280-1P
- Sspon.05G0006280-2B
- Sspon.05G0006280-2P
- Sspon.05G0006280-3C
- Sspon.05G0006280-4D
- Sspon.05G0012300-2D
- Sspon.05G0013010-1A
- Sspon.05G0013010-2B
- Sspon.05G0013010-3C
- Sspon.05G0013010-4D
- Sspon.05G0020520-1A
- Sspon.05G0020520-2D
- Sspon.05G0023690-1B
- Sspon.05G0023710-1B
- Sspon.05G0023710-2D
- Sspon.05G0028440-1B
- Sspon.05G0028440-2C
- Sspon.06G0002090-1A
- Sspon.06G0002090-2B
- Sspon.06G0002090-3C
- Sspon.06G0005300-1A
- Sspon.06G0005300-1P
- Sspon.06G0005300-2B
- Sspon.06G0005300-3D
- Sspon.06G0006330-3C
- Sspon.06G0029440-1C
- Sspon.06G0029440-2D
- Sspon.07G0003540-1A
- Sspon.07G0003540-1P
- Sspon.07G0003550-1A
- Sspon.07G0003570-1A
- Sspon.07G0005230-1A
- Sspon.07G0005230-2B
- Sspon.07G0025700-2C
- Sspon.07G0030560-1C
- Sspon.07G0030560-2D
- Sspon.08G0001420-1A
- Sspon.08G0001420-2B
- Sspon.08G0001420-3C
- Sspon.08G0001420-4D
- Sspon.08G0016770-1A
- Sspon.08G0016770-1T
- Sspon.08G0016770-2B
- Sspon.08G0022020-1B
- Sspon.08G0022020-1P
- Sspon.08G0022020-1T
- Sspon.08G0022020-2C
- Sspon.08G0022020-2T
- Sspon.08G0022020-3D

Multi-process regulation > Rop-GTPase regulatory system (172):
Sspon.01G0003840-1A, Sspon.01G0003840-1P, Sspon.01G0003840-3C, Sspon.01G0003840-4D, Sspon.01G0010170-2C, Sspon.01G0010170-3D, Sspon.01G0012770-1A, Sspon.01G0012770-1P, Sspon.01G0012770-2B, Sspon.01G0012770-3C, Sspon.01G0012770-4D, Sspon.01G0013980-1A, Sspon.01G0013980-1P, Sspon.01G0013980-2B, Sspon.01G0013980-3C, Sspon.01G0013980-4D, Sspon.01G0023190-1A, Sspon.01G0023190-1P, Sspon.01G0023190-2B, Sspon.01G0023190-3C, Sspon.01G0023190-4D, Sspon.01G0024850-1A, Sspon.01G0024850-1P, Sspon.01G0024850-2B, Sspon.01G0024850-3C,
Sspon.01G0024850-4D, Sspon.01G0032690-1A, Sspon.01G0032690-1P, Sspon.01G0032690-2B, Sspon.01G0032690-3D, Sspon.01G0038290-1B, Sspon.01G0038290-1T, Sspon.01G0051510-1C, Sspon.01G0051510-2D, Sspon.01G0057970-1D, Sspon.01G0060070-1D, Sspon.02G0001860-1A, Sspon.02G0001860-1P, Sspon.02G0001860-2B, Sspon.02G0001860-2P, Sspon.02G0001860-3C, Sspon.02G0007560-1A, Sspon.02G0007560-2B, Sspon.02G0007560-3C, Sspon.02G0020340-1A, Sspon.02G0020340-2B, Sspon.02G0020340-3C, Sspon.02G0020340-4D, Sspon.02G0024470-3C, Sspon.02G0027950-1A,
Sspon.02G0027950-1T, Sspon.02G0027950-2C, Sspon.02G0029660-1A, Sspon.02G0029660-2B, Sspon.02G0029660-4D, Sspon.02G0036250-1B, Sspon.02G0042650-1B, Sspon.02G0050710-1C, Sspon.02G0050710-2D, Sspon.02G0050720-1C, Sspon.03G0002690-1A, Sspon.03G0002690-1P, Sspon.03G0002690-2B, Sspon.03G0002690-2P, Sspon.03G0002690-3C, Sspon.03G0002690-4D, Sspon.03G0003310-1A, Sspon.03G0003310-2B, Sspon.03G0003310-3C, Sspon.03G0003310-4D, Sspon.03G0005740-1A, Sspon.03G0005740-2B, Sspon.03G0006260-1A, Sspon.03G0006260-2B, Sspon.03G0006260-3C,
Sspon.03G0006260-4D, Sspon.03G0011420-1A, Sspon.03G0011420-2C, Sspon.03G0028190-1B, Sspon.03G0028190-1P, Sspon.03G0028190-2C, Sspon.03G0030960-1B, Sspon.03G0030980-1B, Sspon.03G0031040-2C, Sspon.03G0041340-1C, Sspon.04G0000100-1A, Sspon.04G0000100-2C, Sspon.04G0000100-3D, Sspon.04G0003700-1A, Sspon.04G0003700-1P, Sspon.04G0003700-2B, Sspon.04G0003700-4D, Sspon.04G0005490-1A, Sspon.04G0005490-2B, Sspon.04G0005490-3C, Sspon.04G0005490-4D, Sspon.04G0006290-1A, Sspon.04G0006290-1P, Sspon.04G0006290-2B, Sspon.04G0006290-2P,
Sspon.04G0006290-3C, Sspon.04G0006290-3P, Sspon.04G0006290-4D, Sspon.04G0012810-1A, Sspon.04G0012810-1T, Sspon.04G0012810-2B, Sspon.04G0012810-3D, Sspon.04G0020570-1A, Sspon.04G0020570-2B, Sspon.04G0020570-3D, Sspon.04G0022920-1B, Sspon.04G0022920-1P, Sspon.04G0022920-2D, Sspon.04G0023240-1B, Sspon.04G0028760-1B, Sspon.04G0028760-1P, Sspon.04G0028760-2D, Sspon.05G0001930-1P, Sspon.05G0005450-1T, Sspon.05G0005450-2B, Sspon.05G0005450-3D, Sspon.05G0019380-1A, Sspon.05G0019380-1P, Sspon.05G0019380-2P, Sspon.05G0019380-3C,
Sspon.05G0019380-4D, Sspon.05G0021920-1B, Sspon.05G0021920-2D, Sspon.05G0028510-1B, Sspon.05G0028510-1T, Sspon.05G0028510-2C, Sspon.05G0037180-1D, Sspon.05G0037180-1P, Sspon.06G0008260-1A, Sspon.06G0008260-3C, Sspon.06G0009450-1A, Sspon.06G0009450-2D, Sspon.07G0000250-1A, Sspon.07G0000250-2C, Sspon.07G0002260-1A, Sspon.07G0002260-1P, Sspon.07G0002260-2D, Sspon.07G0002260-3P, Sspon.07G0004430-1A, Sspon.07G0010370-1A, Sspon.07G0010370-2C, Sspon.07G0010460-1A, Sspon.07G0010460-1T, Sspon.07G0010460-2D, Sspon.07G0010470-1A,
Sspon.07G0014610-1A, Sspon.07G0014610-2B, Sspon.07G0014610-3C, Sspon.07G0014640-4D, Sspon.07G0022710-1B, Sspon.07G0022710-2C, Sspon.07G0022710-3D, Sspon.07G0024850-1P, Sspon.07G0025010-1B, Sspon.07G0025010-2D, Sspon.07G0029490-1B, Sspon.07G0036370-1D, Sspon.08G0002870-1A, Sspon.08G0002870-2B, Sspon.08G0002870-3C, Sspon.08G0002870-4D, Sspon.08G0013090-1A, Sspon.08G0013090-2D, Sspon.08G0018570-1B, Sspon.08G0018570-2C, Sspon.08G0019090-1B, Sspon.08G0021220-2D

Multi-process regulation > phosphatidylinositol and inositol phosphate system (243):
Sspon.01G0003340-1A, Sspon.01G0003340-2B, Sspon.01G0003340-3C, Sspon.01G0004540-1A, Sspon.01G0004540-2B, Sspon.01G0004540-3C, Sspon.01G0004550-1A, Sspon.01G0004550-2B, Sspon.01G0005150-1A, Sspon.01G0005150-1P, Sspon.01G0005150-2B, Sspon.01G0005150-3D, Sspon.01G0006870-1A, Sspon.01G0006870-2B, Sspon.01G0006870-3C, Sspon.01G0006870-4D, Sspon.01G0007770-2B, Sspon.01G0007770-3C, Sspon.01G0007770-4D, Sspon.01G0010150-2C, Sspon.01G0010150-3D, Sspon.01G0010160-1A, Sspon.01G0010160-1P, Sspon.01G0010160-2B, Sspon.01G0010170-1A
